Organism: Arabidopsis lyrata
Source: PlantRegMap
Method: promoter scan with the factor's binding motif, no further support

Genes with the motif in their promoter (415):
942669 327414 496588 940352 946749 932563 495645 486904 951673 323459 484606 337656 483986 928875 337635 938136 943609 906274 348313 928139 491060 929328 318430 331636 891933
894941 907797 935096 475080 471106 920619 896999 933891 949598 911769 935489 949036 493850 890272 947150 489313 925035 930431 912828 477291 888171 493196 472646 357626 486728
479971 488048 342752 941255 476162 922286 915748 936973 343928 943546 890387 919766 923147 940897 942077 495822 943724 900375 473645 919111 486092 484073 336890 947151 490019
928883 949098 330172 484253 488687 477351 941553 887504 492240 932562 945747 888976 938592 941623 915747 942368 890749 311471 929919 946963 952385 331550 948084 477360 319045
471231 944486 922745 919050 925041 939543 479501 493126 486261 342010 896724 492869 478737 491683 336024 496854 947129 952184 952623 476588 890236 944499 904413 917413 478970
472069 929976 894935 327908 495179 913598 952185 919647 325294 478971 921413 909736 475803 488134 907021 320270 344669 336125 949055 897428 926207 916402 918607 898761 928358
342500 942638 479910 899926 930018 913673 481556 489979 475472 323657 312387 476336 942768 923101 946674 476787 471522 932008 490602 331280 940071 936280 487648 479325 920600
912989 947496 358770 918742 952219 933769 334421 471225 350135 945271 948975 903390 932001 894454 910031 481580 942533 350029 915601 478465 931456 927052 479266 338633 478464
332145 487036 487145 891029 474012 887503 357353 315131 920607 324617 335411 939212 312599 330970 930528 485593 314745 474342 897297 331885 314159 942694 949072 338870 923954
491067 352548 478943 951735 471067 358545 471894 493547 909433 920264 316331 923752 952194 947825 929230 933241 937426 497488 891237 942312 951928 927402 473254 891276 894017
931993 935487 345328 478918 355638 358769 934330 944801 333053 938122 477317 348528 478956 930793 939294 476812 930371 933450 923017 323669 942500 488984 934932 928779 495889
932829 496271 470901 497464 950607 472753 920844 915091 925191 948270 925286 928698 897334 931186 471557 470137 925225 900133 937169 479710 488786 937835 906672 491070 931999
487656 488683 325157 899893 940302 919763 932542 949223 930455 925429 343209 920110 941635 471685 950486 906741 901740 932907 952195 936834 894450 909302 484011 916395 477281
938899 913849 948148 935792 481345 314953 950025 486012 470343 894731 334850 915157 940786 898000 920522 497185 493828 913806 947896 906503 486497 313917 472790 337565 333513
494776 490446 477045 472202 891600 930628 350051 331707 317478 940804 473986 940303 930374 339849 337343 485002 487501 925743 944393 357005 920218 926502 490115 484297 477567
902183 480516 323833 472418 948856 949089 924257 913453 936118 923753 912200 479482 900118 913003 489300 897889 922029 896271 933013 949658 321223 928205 932181 323273 928275
488259 474539 473228 902855 921700 945188 471022 486116 477918 941263 897335 483031 316805 921261 352092

Regulon: 471409 targets
